Organism: Microcella frigidaquae. Proteins placed by automatic annotation (unreviewed entries).

Other members. Genes: BJ959_002107 (A0A840X8R2)

Pathway: glycosylphosphatidylinositol-anchor biosynthesis (glycolipid biosynthesis) in Microcella frigidaquae.
